Phosphate and sulfur in Nostocales cyanobacterium HT 58 2
Subsystem of EMBL GEMs Nostocales cyanobacterium HT 58 2, a genome-scale metabolic model of Nostocales cyanobacterium HT 58 2. It holds 7 reactions and 1 gene.
The model file names no subsystems; reactions are grouped by the subsystem or pathway that their identifiers have in BiGG, VMH, KEGG or MetaCyc, so a group may be only a fragment of its pathway.

1. FMN dependent monooxygenase  ethanesulfonate (FDMO1)
   O2 + Ethanesulfonate + Flavin mononucleotide reduced => Acetaldehyde + FMN + H+ + H2O + Sulfite  (cytosol)
   Genes: WP_087537751.1

2. FmnRD dependent monooxygenase  methanesulfonate (FDMO_1)
   Methanesulfonate + O2 + Flavin mononucleotide reduced => Formaldehyde + FMN + H+ + H2O + Sulfite  (cytosol)
   Genes: WP_087537751.1

3. FMN dependent monooxygenase  butanesulfonate (FDMO2_1)
   O2 + Butanesulfonate + Flavin mononucleotide reduced => Butanal + FMN + H+ + H2O + Sulfite  (cytosol)
   Genes: WP_087537751.1

4. FMN dependent monooxygenase  hexanesulfonate (FDMO3_1)
   O2 + Flavin mononucleotide reduced + Hexanesulfonate => FMN + H+ + H2O + Sulfite + Hexanal  (cytosol)
   Genes: WP_087537751.1

5. FMN dependent monooxygenase  taurine (FDMO4_1)
   O2 + Taurine + Flavin mononucleotide reduced => FMN + H+ + H2O + Sulfite + Aminoacetaldehyde  (cytosol)
   Genes: WP_087537751.1

6. FMN dependent monooxygenase  sulfoacetate (FDMO5_1)
   O2 + Flavin mononucleotide reduced + Sulfoacetate => FMN + Glyoxylate + H+ + H2O + Sulfite  (cytosol)
   Genes: WP_087537751.1

7. FMN dependent monooxygenase  isethionate (FDMO6_1)
   O2 + Flavin mononucleotide reduced + Isethionate => FMN + Glycolaldehyde + H+ + H2O + Sulfite  (cytosol)
   Genes: WP_087537751.1